Pentose and glucuronate interconversions in unclassified Acidaminococcaceae (metagenomic species pangenome msp_0869)
Subsystem of Gut microbiome atlas model msp_0869, a genome-scale metabolic model of unclassified Acidaminococcaceae (metagenomic species pangenome msp_0869). It holds 7 reactions.
The model file names no subsystems; reactions are grouped by the subsystem or pathway that their identifiers have in BiGG, VMH, KEGG or MetaCyc, so a group may be only a fragment of its pathway.

reaction | equation | compartment | EC | gene rule | PMID
2,5-dioxopentanoate:NADP+ 5-oxidoreductase | H2O + NADP + 2,5-Dioxopentanoate -> NADPH + 2-Oxoglutarate + 2 H+ | cytosol | 1.2.1.26 | - | -
UTP:alpha-D-glucose-1-phosphate uridylyltransferase | UTP + Glucose-1-phosphate <-> PPi + UDP-glucose | cytosol | 2.7.7.9 | - | -
UDPglucose:NAD+ oxidoreductase | H2O + 2 NAD + UDP-glucose -> 2 NADH + 3 H+ + UDPglucuronate | cytosol | 1.1.1.22 | - | -
D-Altronate hydro-lyase | D-Altronate -> H2O + 2-keto-3-deoxygluconate | cytosol | 4.2.1.7 | - | -
3-Dehydro-L-gulonate:NAD+ 2-oxidoreductase | NADH + H+ + 2,3-Dioxo-L-gulonate -> NAD + 3-Dehydro-L-gulonate | cytosol | 1.1.1.130 | - | -
3-Dehydro-L-gulonate:NADP+ 2-oxidoreductase | NADPH + H+ + 2,3-Dioxo-L-gulonate -> NADP + 3-Dehydro-L-gulonate | cytosol | 1.1.1.130 | - | -
beta-D-Glucuronoside glucuronosohydrolase | H2O + Glucuronide -> Alcohol + Glucuronate | cytosol | 3.2.1.31 | - | -